A KEGG organism pathway
Organism: Klebsiella huaxiensis (Prokaryotes > Bacteria > Enterobacteria > Klebsiella)
Projected from a reference pathway through KEGG orthologs, so not all of it need apply to this organism.

Reaction sequence 1 (genes listed for only part of it)
1) D-Glucose 1-phosphate => dTDP-glucose. dTTP + D-Glucose 1-phosphate <=> Diphosphate + dTDP-glucose (R02328, EC 2.7.7.24). Catalysed by glucose-1-phosphate thymidylyltransferase: rfbA (DA718_28405).
2) dTDP-glucose => dTDP-4-oxo-6-deoxy-D-glucose. dTDP-glucose <=> dTDP-4-oxo-6-deoxy-D-glucose + H2O (R06513, EC 4.2.1.46). Catalysed by dTDP-glucose 4,6-dehydratase: rffG (DA718_28410).
3) dTDP-4-oxo-6-deoxy-D-glucose => dTDP-4-dehydro-beta-L-rhamnose. Reaction R06514. No gene is listed for this step.
4) dTDP-4-dehydro-beta-L-rhamnose => dTDP-L-rhamnose. Reaction R02777. No gene is listed for this step.

Further reactions
  D-Glucose 1-phosphate <=> D-Glucose 6-phosphate (R08639, EC 5.4.2.2). Catalysed by phosphoglucomutase: DA718_19885.
  1D-myo-Inositol 3-phosphate => myo-Inositol. 1D-myo-Inositol 3-phosphate + H2O <=> myo-Inositol + Orthophosphate (R01187, EC 3.1.3.25). Catalysed by myo-inositol-1(or 4)-monophosphatase: suhB (DA718_07415), DA718_20325, DA718_27390.
  myo-Inositol => 2,4,6/3,5-Pentahydroxycyclohexanone. myo-Inositol + NAD+ <=> 2,4,6/3,5-Pentahydroxycyclohexanone + NADH + H+ (R01183, EC 1.1.1.18). Catalysed by myo-inositol 2-dehydrogenase / D-chiro-inositol 1-dehydrogenase: DA718_09995, DA718_20985, DA718_25670.
  D-Glucose => D-Glucose 6-phosphate. ATP + D-Glucose <=> ADP + D-Glucose 6-phosphate (R00299, EC 2.7.1.2). Catalysed by glucokinase: DA718_08075.

Name of this pathway: Streptomycin biosynthesis - Klebsiella huaxiensis
KEGG pathway klw00521
Class: Metabolism > Biosynthesis of other secondary metabolites
